# Chemical carcinogenesis - reactive oxygen species - Capricornis sumatraensis (Sumatran serow)
KEGG pathway csum05208
Organism: Capricornis sumatraensis (Sumatran serow) (Eukaryotes > Animals > Mammals > Artiodactyla)
Derived from the reference map by orthology, which does not show that the pathway is active here.
Class: Human Diseases > Cancer: overview

Interactions and regulation (reference wiring, genes placed by orthology)
- Key: -> activation, -| inhibition, => induced expression, =| repressed expression, --- binding, -+- dissociation, ..> indirect effect, -/- lost interaction, ... state change.
- Methanearsonous acid -| SDHA group (SDHA, SDHB, SDHC, SDHD); COX3 group (COX3, COX1, COX4I2, COX4I1, COX5A, COX5B, COX6A2, COX6A1, COX6B1, COX6B2, COX7A2L, COX7A2, COX7A1, COX7B, COX7B2, COX8A, COX8C)
- Dimethylarsinous acid -| SDHA group
- Cadmium -| CYTB group (CYTB, CYC1, UQCRC1, UQCRC2, UQCRH, UQCRQ, UQCR10)
- Cadmium =| SOD1 (indirect effect)
- DDT -| SOD1 (indirect effect)
- Lead -| SOD1; CAT
- Benzo[a]pyrene -> AHR
- AHR => CYP1A1; CYP1B1
- 2,3,7,8-Tetrachlorodibenzodioxin -> AHR
- 2,2',4,4'-Tetrabromodiphenyl ether => the complex of NOX4 + CYBA (indirect effect)
- the complex of NOX4 + CYBA -> Superoxide
- 4-(N-Nitrosomethylamino)-1-(3-pyridyl)-1-butanone => the complex of CYBA + NCF1 + NCF2 + NOX1 (indirect effect)
- the complex of CYBA + NCF1 + NCF2 + NOX1 -> Superoxide
- HGF -> MET
- MET -> PIK3R3 group (PIK3R3, PIK3R2, PIK3R1, PIK3CB, PIK3CA, PIK3CD); GRB2
- GRB2 -> SOS2/SOS1
- SOS2/SOS1 -> HRAS/KRAS/NRAS
- HRAS/KRAS/NRAS -> BRAF/RAF1/ARAF; MAPK14 group (MAPK14, MAPK13, MAPK11, MAPK12)
- BRAF/RAF1/ARAF -> MAP2K1/MAP2K2 (phosphorylation)
- MAP2K1/MAP2K2 -> MAPK3/MAPK1 (phosphorylation)
- MAPK3/MAPK1 -> JUN/FOS
- MAPK14 group -> JUN/FOS
- PIK3R3 group -> RAC1
- PIK3R3 group -> Phosphatidylinositol-3,4,5-trisphosphate
- RAC1 -> the complex of CYBA + NCF1 + NCF2 + NOX1
- Phosphatidylinositol-3,4,5-trisphosphate -| PTEN (dephosphorylation)
- Phosphatidylinositol-3,4,5-trisphosphate -> AKT3/AKT1/AKT2; PDPK1
- AKT3/AKT1/AKT2 -| FOXO3; BAD (phosphorylation)
- PDPK1 -> AKT3/AKT1/AKT2 (phosphorylation)
- Benzo[a]pyrene => the complex of CYBA + NCF1 + NCF2 + NOX1 (indirect effect)
- EGFR -> GRB2; PIK3R3 group
- Reactive oxygen species -| PTEN; PTPN1; PTPRJ group (PTPRJ, ACP1, PTPN11, 138090257 [PTPN11]); KEAP1
- Reactive oxygen species -> MAP3K5; CHUK/IKBKB/IKBKG; PLD2/PLD1; MAP3K14; HIF1A
- MAP3K5 -> MAP2K4/MAP2K7; MAPK14 group
- MAP2K4/MAP2K7 -> MAPK10/MAPK9/MAPK8 (phosphorylation)
- MAPK10/MAPK9/MAPK8 -> JUN/FOS
- PTPN1 -| MET (dephosphorylation)
- PTPRJ group -| SRC; PTK2
- SRC -> ABL1/ABL2
- SRC -> PRKCD (phosphorylation)
- PRKCD -> PRKD3 group (PRKD3, PRKD1, PRKD2, 138094032 [PKD]) (phosphorylation)
- PRKD3 group -> CHUK/IKBKB/IKBKG
- CHUK/IKBKB/IKBKG phosphorylates NFKBIA
- ABL1/ABL2 -> PRKD3 group (phosphorylation)
- MAP3K14 -> RELA/NFKB1
- PLD2/PLD1 -> PRKD3 group
- KEAP1 -| NFE2L2
- NFE2L2 => NQO1; HMOX1; AKR1A1/138091833 [AKR1C3]
- the complex of HIF1A + ARNT => VEGFA

Genes
- AKR1A1 (138073311): alcohol dehydrogenase (NADP+) [K00002; EC 1.1.1.2]
- 138078874: carbonyl reductase [NADPH] 1-like [K00079; EC 1.1.1.184, 1.1.1.189, 1.1.1.197]
- SDHA (138094361): succinate dehydrogenase (ubiquinone) flavoprotein subunit [K00234; EC 1.3.5.1]
- SDHB (138075665): succinate dehydrogenase (ubiquinone) iron-sulfur subunit [K00235; EC 1.3.5.1]
- SDHC (138073158): succinate dehydrogenase (ubiquinone) cytochrome b560 subunit [K00236]
- SDHD (138092429): succinate dehydrogenase (ubiquinone) membrane anchor subunit [K00237]
- NQO1 (138096241): NAD(P)H dehydrogenase (quinone) [K00355; EC 1.6.5.2]
- CYTB (14841697): ubiquinol-cytochrome c reductase cytochrome b subunit [K00412]
- CYC1 (138088603): ubiquinol-cytochrome c reductase cytochrome c1 subunit [K00413]
- UQCRC1 (138087215): ubiquinol-cytochrome c reductase core subunit 1 [K00414]
- UQCRC2 (138076078): ubiquinol-cytochrome c reductase core subunit 2 [K00415]
- UQCRH (138073300): ubiquinol-cytochrome c reductase subunit 6 [K00416]
- UQCRQ (138085475): ubiquinol-cytochrome c reductase subunit 8 [K00418]
- UQCR10 (138093577): ubiquinol-cytochrome c reductase subunit 9 [K00419]
- HMOX1 (138078189): heme oxygenase 1 [K00510; EC 1.14.14.18]
- PIK3CB (138077632): phosphatidylinositol-4,5-bisphosphate 3-kinase catalytic subunit alpha/beta/delta [K00922; EC 2.7.1.153]
- PIK3CA (138078664): phosphatidylinositol-4,5-bisphosphate 3-kinase catalytic subunit alpha/beta/delta [K00922; EC 2.7.1.153]
- PIK3CD (138090579): phosphatidylinositol-4,5-bisphosphate 3-kinase catalytic subunit alpha/beta/delta [K00922; EC 2.7.1.153]
- PTEN (138070131): phosphatidylinositol-3,4,5-trisphosphate 3-phosphatase and dual-specificity protein phosphatase PTEN [K01110; EC 3.1.3.16, 3.1.3.48, 3.1.3.67]
- PLD2 (138083358): phospholipase D1/2 [K01115; EC 3.1.4.4]
- PLD1 (138096322): phospholipase D1/2 [K01115; EC 3.1.4.4]
- EPHX1 (138090496): microsomal epoxide hydrolase [K01253; EC 3.3.2.9]
- ATP8 (14841689): F-type H+-transporting ATPase subunit 8 [K02125]
- ATP6 (14841690): F-type H+-transporting ATPase subunit a [K02126]
- ATP5PB (138073671): F-type H+-transporting ATPase subunit b [K02127]
- ATP5MC3 (138075684): F-type H+-transporting ATPase subunit c [K02128]
- ATP5MC2 (138078407): F-type H+-transporting ATPase subunit c [K02128]
- ATP5MC1 (138083750): F-type H+-transporting ATPase subunit c [K02128]
- ATP5PF (138073763): F-type H+-transporting ATPase subunit 6 [K02131]
- ATP5F1A (138097407): F-type H+-transporting ATPase subunit alpha [K02132]
- ATP5F1B (138077805): F-type H+-transporting ATPase subunit beta [K02133; EC 7.1.2.2]
- ATP5F1D (138086045): F-type H+-transporting ATPase subunit delta [K02134]
- ATP5F1C (138091312): F-type H+-transporting ATPase subunit gamma [K02136]
- ATP5PO (138084411): F-type H+-transporting ATPase subunit O [K02137]
- 138077062: F-type H+-transporting ATPase subunit d [K02138]
- ATP5PD (138084357): F-type H+-transporting ATPase subunit d [K02138]
- BAD (138082916): Bcl-2-antagonist of cell death [K02158]
- COX1 (14841687): cytochrome c oxidase subunit 1 [K02256; EC 7.1.1.9]
- COX3 (14841691): cytochrome c oxidase subunit 3 [K02262]
- COX4I2 (138091828): cytochrome c oxidase subunit 4 [K02263]
- COX4I1 (138096306): cytochrome c oxidase subunit 4 [K02263]
- COX5A (138095274): cytochrome c oxidase subunit 5a [K02264]
- COX5B (138083739): cytochrome c oxidase subunit 5b [K02265]
- COX6A2 (138077182): cytochrome c oxidase subunit 6a [K02266]
- COX6A1 (138093902): cytochrome c oxidase subunit 6a [K02266]
- COX6B1 (138096557): cytochrome c oxidase subunit 6b [K02267]
- COX6B2 (138097165): cytochrome c oxidase subunit 6b [K02267]
- COX7A2L (138083390): cytochrome c oxidase subunit 7a [K02270]
- COX7A2 (138089779): cytochrome c oxidase subunit 7a [K02270]
- COX7A1 (138097036): cytochrome c oxidase subunit 7a [K02270]
- COX7B (138071195): cytochrome c oxidase subunit 7b [K02271]
- COX7B2 (138082412): cytochrome c oxidase subunit 7b [K02271]
- COX8A (138084656): cytochrome c oxidase subunit 8 [K02273]
- COX8C (138095023): cytochrome c oxidase subunit 8 [K02273]
- NFKB1 (138082416): nuclear factor NF-kappa-B p105 subunit [K02580]
- PIK3R3 (138072990): phosphoinositide-3-kinase regulatory subunit alpha/beta/delta [K02649]
- PIK3R2 (138085299): phosphoinositide-3-kinase regulatory subunit alpha/beta/delta [K02649]
- PIK3R1 (138094606): phosphoinositide-3-kinase regulatory subunit alpha/beta/delta [K02649]
- HRAS (138083238): GTPase HRas [K02833]
- SOS2 (138072822): son of sevenless [K03099]
- SOS1 (138073149): son of sevenless [K03099]
- CAT (138092390): catalase [K03781; EC 1.11.1.6]
- ND1 (14841698): NADH-ubiquinone oxidoreductase chain 1 [K03878; EC 7.1.1.2]
- ND3 (14841692): NADH-ubiquinone oxidoreductase chain 3 [K03880; EC 7.1.1.2]
- ND4 (14841694): NADH-ubiquinone oxidoreductase chain 4 [K03881; EC 7.1.1.2]
- ND4L (14841693): NADH-ubiquinone oxidoreductase chain 4L [K03882; EC 7.1.1.2]
- ND5 (14841695): NADH-ubiquinone oxidoreductase chain 5 [K03883; EC 7.1.1.2]
- ND6 (14841696): NADH-ubiquinone oxidoreductase chain 6 [K03884; EC 7.1.1.2]
- NDUFS1 (138075280): NADH dehydrogenase (ubiquinone) Fe-S protein 1 [K03934; EC 7.1.1.2]
- NDUFS2 (138072858): NADH dehydrogenase (ubiquinone) Fe-S protein 2 [K03935; EC 7.1.1.2]
- NDUFS3 (138092911): NADH dehydrogenase (ubiquinone) Fe-S protein 3 [K03936; EC 7.1.1.2]
- NDUFS4 (138094633): NADH dehydrogenase (ubiquinone) Fe-S protein 4 [K03937]
- NDUFS5 (138074316): NADH dehydrogenase (ubiquinone) Fe-S protein 5 [K03938]
- NDUFS6 (138094577): NADH dehydrogenase (ubiquinone) Fe-S protein 6 [K03939]
- NDUFS7 (138085963): NADH dehydrogenase (ubiquinone) Fe-S protein 7 [K03940; EC 7.1.1.2]
- NDUFS8 (138083824): NADH dehydrogenase (ubiquinone) Fe-S protein 8 [K03941; EC 7.1.1.2]
- NDUFV1 (138083267): NADH dehydrogenase (ubiquinone) flavoprotein 1 [K03942; EC 7.1.1.2]
- NDUFV2 (138097449): NADH dehydrogenase (ubiquinone) flavoprotein 2 [K03943; EC 7.1.1.2]
- NDUFV3 (138081748): NADH dehydrogenase (ubiquinone) flavoprotein 3 [K03944]
- NDUFA2 (138085442): NADH dehydrogenase (ubiquinone) 1 alpha subcomplex subunit 2 [K03946]
- NDUFA3 (138096249): NADH dehydrogenase (ubiquinone) 1 alpha subcomplex subunit 3 [K03947]
- COXFA4L2 (138077726): NADH dehydrogenase (ubiquinone) 1 alpha subcomplex subunit 4 [K03948]
- COXFA4 (138080308): NADH dehydrogenase (ubiquinone) 1 alpha subcomplex subunit 4 [K03948]
- NDUFA5 (138080143): NADH dehydrogenase (ubiquinone) 1 alpha subcomplex subunit 5 [K03949]
- NDUFA6 (138079190): NADH dehydrogenase (ubiquinone) 1 alpha subcomplex subunit 6 [K03950]
- NDUFA7 (138086474): NADH dehydrogenase (ubiquinone) 1 alpha subcomplex subunit 7 [K03951]
- NDUFA8 (138087021): NADH dehydrogenase (ubiquinone) 1 alpha subcomplex subunit 8 [K03952]
- NDUFA9 (138078472): NADH dehydrogenase (ubiquinone) 1 alpha subcomplex subunit 9 [K03953]
- NDUFA10 (138073301): NADH dehydrogenase (ubiquinone) 1 alpha subcomplex subunit 10 [K03954]
- NDUFAB1 (138076852): NADH dehydrogenase (ubiquinone) 1 alpha/beta subcomplex 1, acyl-carrier protein [K03955]
- NDUFA11 (138086495): NADH dehydrogenase (ubiquinone) 1 alpha subcomplex subunit 11 [K03956]
- NDUFB2 (138080268): NADH dehydrogenase (ubiquinone) 1 beta subcomplex subunit 2 [K03958]
- NDUFB3 (138077006): NADH dehydrogenase (ubiquinone) 1 beta subcomplex subunit 3 [K03959]
- 138082385: NADH dehydrogenase (ubiquinone) 1 beta subcomplex subunit 3 [K03959]
- NDUFB4 (138089074): NADH dehydrogenase (ubiquinone) 1 beta subcomplex subunit 4 [K03960]
- NDUFB5 (138082401): NADH dehydrogenase (ubiquinone) 1 beta subcomplex subunit 5 [K03961]
- NDUFB6 (138080871): NADH dehydrogenase (ubiquinone) 1 beta subcomplex subunit 6 [K03962]
- NDUFB7 (138086527): NADH dehydrogenase (ubiquinone) 1 beta subcomplex subunit 7 [K03963]
- NDUFB8 (138070347): NADH dehydrogenase (ubiquinone) 1 beta subcomplex subunit 8 [K03964]
- NDUFB9 (138088563): NADH dehydrogenase (ubiquinone) 1 beta subcomplex subunit 9 [K03965]
- NDUFB10 (138076905): NADH dehydrogenase (ubiquinone) 1 beta subcomplex subunit 10 [K03966]
- NDUFC1 (138093732): NADH dehydrogenase (ubiquinone) 1 subunit C1 [K03967]
- NDUFC2 (138084162): NADH dehydrogenase (ubiquinone) 1 subunit C2 [K03968]
- 138091833: dihydrodiol dehydrogenase 3-like [K04119; EC 1.1.1.51, 1.1.1.188, 1.1.1.213, 1.1.1.357]
- EGFR (138087135): epidermal growth factor receptor [K04361; EC 2.7.10.1]
- GRB2 (138083143): growth factor receptor-bound protein 2 [K04364]
- BRAF (138080429): B-Raf proto-oncogene serine/threonine-protein kinase [K04365; EC 2.7.11.1]
- RAF1 (138087579): RAF proto-oncogene serine/threonine-protein kinase [K04366; EC 2.7.11.1]
- MAP2K1 (138071502): mitogen-activated protein kinase kinase 1 [K04368; EC 2.7.12.2]
- MAP2K2 (138085478): mitogen-activated protein kinase kinase 2 [K04369; EC 2.7.12.2]
- MAPK3 (138075362): mitogen-activated protein kinase 1/3 [K04371; EC 2.7.11.24]
- MAPK1 (138093481): mitogen-activated protein kinase 1/3 [K04371; EC 2.7.11.24]
- FOS (138072770): proto-oncogene protein c-fos [K04379]
- RAC1 (138077173): Ras-related C3 botulinum toxin substrate 1 [K04392]
- MAP3K5 (138089668): mitogen-activated protein kinase kinase kinase 5 [K04426; EC 2.7.11.25]
- MAP2K4 (138083165): mitogen-activated protein kinase kinase 4 [K04430; EC 2.7.12.2]
- MAP2K7 (138085139): mitogen-activated protein kinase kinase 7 [K04431; EC 2.7.12.2]
- MAPK10 (138081771): mitogen-activated protein kinase 8/9/10 (c-Jun N-terminal kinase) [K04440; EC 2.7.11.24]
- MAPK9 (138085763): mitogen-activated protein kinase 8/9/10 (c-Jun N-terminal kinase) [K04440; EC 2.7.11.24]
- MAPK8 (138087827): mitogen-activated protein kinase 8/9/10 (c-Jun N-terminal kinase) [K04440; EC 2.7.11.24]
- MAPK14 (138069551): p38 MAP kinase [K04441; EC 2.7.11.24]
- MAPK13 (138069798): p38 MAP kinase [K04441; EC 2.7.11.24]
- MAPK11 (138077601): p38 MAP kinase [K04441; EC 2.7.11.24]
- MAPK12 (138078430): p38 MAP kinase [K04441; EC 2.7.11.24]
- JUN (138072648): transcription factor AP-1 [K04448]
- AKT3 (138090166): RAC serine/threonine-protein kinase [K04456; EC 2.7.11.1]
- AKT1 (138095368): RAC serine/threonine-protein kinase [K04456; EC 2.7.11.1]
- AKT2 (138095815): RAC serine/threonine-protein kinase [K04456; EC 2.7.11.1]
- MAP3K14 (138083864): mitogen-activated protein kinase kinase kinase 14 [K04466; EC 2.7.11.25]
- CHUK (138070119): inhibitor of nuclear factor kappa-B kinase subunit alpha [K04467; EC 2.7.11.10]
- SOD2 (138089507): superoxide dismutase, Fe-Mn family [K04564; EC 1.15.1.1]
- SOD1 (138080473): superoxide dismutase, Cu-Zn family [K04565; EC 1.15.1.1]
- NFKBIA (138095131): NF-kappa-B inhibitor alpha [K04734]
- RELA (138083029): transcription factor p65 [K04735]
- MET (138079844): proto-oncogene tyrosine-protein kinase Met [K05099; EC 2.7.10.1]
- VEGFA (138069266): vascular endothelial growth factor A [K05448]
- HGF (138080368): hepatocyte growth factor [K05460]
- NFE2L2 (138075436): nuclear factor erythroid 2-related factor 2 [K05638]
- PTPN1 (138091303): tyrosine-protein phosphatase non-receptor type 1 [K05696; EC 3.1.3.48]
- PTPRJ (138092238): receptor-type tyrosine-protein phosphatase eta [K05698; EC 3.1.3.48]
- SRC (138091867): tyrosine-protein kinase Src [K05704; EC 2.7.10.2]
- PTK2 (138088546): focal adhesion kinase 1 [K05725; EC 2.7.10.2]
- VDAC1 (138086414): voltage-dependent anion channel protein 1 [K05862]
- SLC25A6 (138070890): solute carrier family 25 (mitochondrial adenine nucleotide translocator), member 4/5/6/31 [K05863]
- SLC25A5 (138071042): solute carrier family 25 (mitochondrial adenine nucleotide translocator), member 4/5/6/31 [K05863]
- SLC25A4 (138077873): solute carrier family 25 (mitochondrial adenine nucleotide translocator), member 4/5/6/31 [K05863]
- SLC25A31 (138093933): solute carrier family 25 (mitochondrial adenine nucleotide translocator), member 4/5/6/31 [K05863]
- PRKCD (138087024): novel protein kinase C delta type [K06068; EC 2.7.11.13]
- PRKD3 (138086114): protein kinase D [K06070; EC 2.7.11.13]
- 138094032: protein kinase D [K06070; EC 2.7.11.13]
- PRKD1 (138095107): protein kinase D [K06070; EC 2.7.11.13]
- PRKD2 (138096701): protein kinase D [K06070; EC 2.7.11.13]
- PDPK1 (138076201): 3-phosphoinositide dependent protein kinase-1 [K06276; EC 2.7.11.1]
- ABL1 (138087388): abelson tyrosine-protein kinase 1 [K06619; EC 2.7.10.2]
- IKBKB (138077783): inhibitor of nuclear factor kappa-B kinase subunit beta [K07209; EC 2.7.11.10]
- IKBKG (138071406): inhibitor of nuclear factor kappa-B kinase subunit gamma [K07210]
- 138090257: tyrosine-protein phosphatase non-receptor type 11 [K07293; EC 3.1.3.48]
- PTPN11 (138093939): tyrosine-protein phosphatase non-receptor type 11 [K07293; EC 3.1.3.48]
- CYP1A1 (138094864): cytochrome P450 family 1 subfamily A1 [K07408; EC 1.14.14.1]
- CYP1A2 (138095179): cytochrome P450 family 1 subfamily A2 [K07409; EC 1.14.14.1]
- CYP1B1 (138091753): cytochrome P450 family 1 subfamily B1 [K07410; EC 1.14.14.1]
- CYP2E1 (138070195): cytochrome P450 family 2 subfamily E1 [K07415; EC 1.14.14.-]
- 138096555: cytochrome P450 family 2 subfamily F [K07416; EC 1.14.14.1]
- AS3MT (138070325): arsenite methyltransferase [K07755; EC 2.1.1.137]
- KRAS (138079170): GTPase KRas [K07827]
- NRAS (138070578): GTPase NRas [K07828]
- NOX1 (138070996): NADPH oxidase 1 [K08008]
- CYBA (138096522): cytochrome b-245, alpha polypeptide [K08009]
- NCF2 (138090531): neutrophil cytosolic factor 2 [K08010]
- NCF1 (138076411): neutrophil cytosolic factor 1 [K08011]
- HIF1A (138074269): hypoxia-inducible factor 1 alpha [K08268]
- EPHX2 (138080928): soluble epoxide hydrolase / lipid-phosphate phosphatase [K08726; EC 3.3.2.10, 3.1.3.76]
- ARAF (138070918): A-Raf proto-oncogene serine/threonine-protein kinase [K08845; EC 2.7.11.1]
- ABL2 (138090460): abelson tyrosine-protein kinase 2 [K08887; EC 2.7.10.2]
- AHR (138079865): aryl hydrocarbon receptor [K09093]
- ARNT (138073777): aryl hydrocarbon receptor nuclear translocator [K09097]
- FOXO3 (138089520): forkhead box protein O3 [K09408]
- PPIF (138087064): (RefSeq) peptidyl-prolyl cis-trans isomerase F, mitochondrial [K09565; EC 5.2.1.8]
- KEAP1 (138085462): kelch-like protein 19 [K10456]
- NDUFB11 (138071235): NADH dehydrogenase (ubiquinone) 1 beta subcomplex subunit 11 [K11351]
- NDUFA12 (138079161): NADH dehydrogenase (ubiquinone) 1 alpha subcomplex subunit 12 [K11352]
- NDUFA13 (138086491): NADH dehydrogenase (ubiquinone) 1 alpha subcomplex subunit 13 [K11353]
- LPO (138083997): lactoperoxidase [K12550; EC 1.11.1.7]
- ACP1 (138081046): low molecular weight phosphotyrosine protein phosphatase isoform X1 [K14394; EC 3.1.3.2, 3.1.3.48]
- SLC26A1 (138082371): solute carrier family 26 (sulfate anion transporter), member 1 [K14700]
- SLC26A2 (138086620): solute carrier family 26 (sulfate anion transporter), member 2 [K14701]
- SLC26A6 (138087154): solute carrier family 26 (sulfate anion transporter), member 6 [K14704]
- SLC26A9 (138090596): solute carrier family 26 (sulfate anion transporter), member 9 [K14706]
- VDAC2 (138087565): voltage-dependent anion channel protein 2 [K15040]
- VDAC3 (138077750): voltage-dependent anion channel protein 3 [K15041]
- NOX4 (138083300): NADPH oxidase 4 [K21423; EC 1.6.3.-]
- EPHX3 (138086151): epoxide hydrolase 3 [K22368; EC 3.3.2.10]
- EPHX4 (138074293): epoxide hydrolase 4 [K22369; EC 3.3.-.-]
